Chondroitin sulfate biosynthesis in Papio anubis

Class: Glycan metabolism. Proteins placed by automatic annotation (unreviewed entries).

Member: protein xylosyltransferase (EC 2.4.2.26). Genes: ENSPANG00000022500.3 (A0A096P4H6)
  L-seryl-[protein] + UDP-alpha-D-xylose = 3-O-(beta-D-xylosyl)-L-seryl-[protein] + UDP + H(+) [RHEA:50192]
